Naphthalene degradation - Clostridium botulinum B1 Okra
KEGG pathway cbb00626
Organism: Clostridium botulinum B1 Okra (Prokaryotes > Bacteria > Clostridia > Clostridium)
Derived from the reference map by orthology, which does not show that the pathway is active here.
Class: Metabolism > Xenobiotics biodegradation and metabolism

[Reactions]
- 1-Hydroxymethylnaphthalene => 1-Naphthaldehyde. 1-Hydroxymethylnaphthalene + NAD+ <=> 1-Naphthaldehyde + NADH + H+ (R06917, EC 1.1.1.1). Catalysed by acetaldehyde dehydrogenase / alcohol dehydrogenase: adhE (CLD_0407).
- (2-Naphthyl)methanol => 2-Naphthaldehyde. (2-Naphthyl)methanol + NAD+ <=> 2-Naphthaldehyde + NADH + H+ (R06927, EC 1.1.1.1). Catalysed by acetaldehyde dehydrogenase / alcohol dehydrogenase: adhE.
